MMP7
Organism: Gallus gallus

Receptors in cell-cell communication lists:
1. CD151: listed by ConnectomeDB2025; inferred from the human pair; PMID 16200075
2. CD44: listed by ConnectomeDB2025; inferred from the human pair; PMID 11825873